panAsp_v1 (panAsp-GEM): genome-scale metabolic model of Aspergillus oryzae

The model has 2310 reactions, 2218 metabolites and 1382 genes. Metabolites by compartment: cytoplasm 1458, mitochondrion 353, extracellular 235, peroxisome 172.

Subsystems (reactions, genes):
- Reactions with no subsystem: 304, 119
- Fatty acid biosynthesis: 116, 38
- Arginine and proline metabolism: 59, 53
- Nucleotide salvage pathway: 59, 18
- Transport, mitochondrial membrane: 56, 8
- Phenylalanine, tyrosine and tryptophan biosynthesis (Aromatic amino acids): 54, 64
- Fatty acid metabolism: 54, 23
- Polysaccharide metabolism (Starch, Cellulose, Chitin, and Xylan): 49, 103
- Transport, plasma membrane (Carbohydrates): 48, 8
- Metabolism of xenobiotics by cytochrome P450: 47, 7
- Glycine, serine and threonine metabolism: 38, 50
- Pyruvate metabolism: 37, 39
- Purine Metabolism: 37, 31
- Valine, leucine and isoleucine metabolism (Branched-chain amino acids): 33, 40
- Pyrimidine metabolism: 31, 25
- Phospholipid metabolism: 30, 35
- Folate biosynthesis: 30, 25
- Tricarboxylic acid cycle and glyoxylate/dicarboxylate metabolism: 29, 40
- Uptake reactions (Carbohydrates): 27, 0
- Alanine/aspartate and asparagine metabolism: 26, 26
- Nitrogen metabolism: 23, 22
- Steroid hormone biosynthesis: 23, 8
- Oxidative phosphorylation: 22, 64
- Transport, plasma membrane (Amino acids): 22, 14
- Glycolysis/gluconeogenesis: 21, 31
- Steroid biosynthesis: 21, 21
- Uptake reactions (Amino acids): 20, 0
- Drain reactions (Amino acids): 20, 0
- Uptake reactions (Acids): 19, 0
- Histidine metabolism: 18, 17
- Sterigmatocystin/Aflatoxin biosynthesis: 18, 16
- Glutamate and glutamine metabolism: 17, 25
- Sphingoglycolipid metabolism: 17, 17
- Glycerolipid Metabolism: 17, 4
- Transport, peroxisomal membrane: 17, 5
- Drain reactions (Biosynthetic precursors): 17, 0
- Mannose/Mannitol, Fructose and Sorbose/Sorbitol metabolism: 16, 21
- Porphyrin and Chrophyll metabolism: 16, 16
- Drain reactions (Acids): 16, 0
- Arachidonic acid metabolism: 16, 11
- Pentose-phosphate pathway: 15, 19
- Pentose and glucuronate interconversions: 15, 10
- L-Arabinose/Arabitol and D-Xylose/D,L-Xylulose/Xylitol metabolism: 15, 22
- Galactose/Galactitol metabolism: 15, 24
- Cyanoamino acid metabolism: 15, 8
- Transport, plasma membrane (Alcohols and acids): 15, 0
- Methionine metabolism: 14, 20
- Mevalonate pathway: 14, 20
- Coenzyme A and pantothenate biosynthesis: 13, 10
- NAD and NADP Conversion: 13, 12
- Cysteine and methionine metabolism: 13, 11
- Galactose metabolism: 13, 8
- Indole alkaloid biosynthesis: 13, 5
- Propanoate and butanoate metabolism: 12, 10
- Glycerol metabolism: 12, 20
- Purine metabolism: 12, 4
- Starch and sucrose metabolism: 12, 6
- Tryptophan metabolism: 12, 10
- Valine, leucine and isoleucine degradation: 12, 10
- Aflatoxin biosynthesis: 12, 11
- Lysine metabolism: 11, 13
- Riboflavin, FMN and FAD metabolism: 11, 12
- Retinol metabolism: 11, 10
- Betalain biosynthesis: 11, 0
- Cysteine metabolism: 10, 17
- Vitamin B6 Metabolism: 10, 4
- Ubiquinone biosynthesis: 10, 7
- Transport, plasma membrane (Other compounds): 10, 9
- Tyrosine metabolism: 10, 10
- Inositol phosphate metabolism: 9, 13
- Disaccharide metabolism (Trehalose, Maltose, Lactose): 9, 20
- Glutathione biosynthesis: 9, 11
- Uptake reactions (Alcohols): 9, 0
- Drain reactions (Alcohols): 9, 0
- Glutathione metabolism: 9, 5
- Phenylpropanoid biosynthesis: 9, 4
- Isoquinoline alkaloid biosynthesis: 9, 5
- Glycerophospholipid metabolism: 9, 20
- Thiamine Metabolism: 8, 3
- Biotin Metabolism: 8, 6
- Penincillin biosynthesis: 8, 14
- Flavonoid Biosynthesis: 8, 10
- Drain reactions (Secondary metabolites): 8, 0
- Fatty acid degradation: 8, 3
- Chloroalkane and chloroalkene degradation: 8, 3
- Biosynthesis of various other secondary metabolites: 8, 10
- Phenazine biosynthesis: 8, 0
- Beta-alanine metabolism: 7, 4
- Fructose and mannose metabolism: 7, 5
- Lysine degradation: 7, 8
- Staurosporine biosynthesis: 7, 13
- Gluconic acid/Gluconate metabolism: 6, 3
- Taurine and hypotaurine metabolism: 6, 10
- Ethanolamine, choline, phosphocholine metabolism: 6, 4
- Pentaketide melanin biosynthesis (DHN): 6, 0
- Uptake reactions (Other): 6, 0
- Drain reactions (Cofactors): 6, 0
- Glycolysis / Gluconeogenesis: 6, 7
- Valine, leucine and isoleucine biosynthesis: 6, 2
- Naphthalene degradation: 6, 3
- Lysine biosynthesis: 6, 5
- Nicotinate and nicotinamide metabolism: 6, 1
- Drug metabolism - cytochrome P450: 6, 3
- Biotin metabolism: 6, 5
- Degradation of flavonoids: 6, 2
- Sulfur metabolism: 5, 8
- Cholesterol Metabolism: 5, 3
- Biosynthesis of various plant secondary metabolites: 5, 2
- Butanoate metabolism: 5, 5
- Pantothenate and CoA biosynthesis: 5, 5
- Phenylalanine metabolism: 5, 8
- D-Amino acid metabolism: 5, 2
- Aminobenzoate degradation: 5, 7
- Styrene degradation: 5, 5
- Ascorbate and aldarate metabolism: 5, 4
- Selenocompound metabolism: 5, 2
- Drug metabolism - other enzymes: 5, 3
- Glucosinolate biosynthesis: 5, 1
- Melanin biosynthesis: 4, 9
- Transport, plasma membrane (Nucleotides): 4, 2
- Alanine, aspartate and glutamate metabolism: 4, 4
- Pentose phosphate pathway: 4, 4
- beta-Alanine metabolism: 4, 4
- Tropane, piperidine and pyridine alkaloid biosynthesis: 4, 5
- Methane metabolism: 4, 3
- Glycerolipid metabolism: 4, 3
- Porphyrin metabolism: 4, 3
- Aminoacyl-tRNA biosynthesis: 4, 3
- Ether lipid metabolism: 4, 14
- Glycosaminoglycan degradation: 4, 2
- Caffeine metabolism: 4, 1
- Glucose conversion: 3, 3
- Ergosterol esters metabolism: 3, 1
- Arginine biosynthesis: 3, 3
- Carbon fixation in photosynthetic organisms: 3, 2
- Ubiquinone and other terpenoid-quinone biosynthesis: 3, 5
- Vitamin B6 metabolism: 3, 2
- Glyoxylate and dicarboxylate metabolism: 3, 3
- Caprolactam degradation: 3, 6
- Penicillin and cephalosporin biosynthesis: 3, 6
- Diterpenoid biosynthesis: 3, 1
- Linoleic acid metabolism: 3, 13
- alpha-Linolenic acid metabolism: 3, 8
- Prodigiosin biosynthesis: 3, 5
- Chlorocyclohexane and chlorobenzene degradation: 3, 0
- Galactonic acid/Galactonate metabolism: 2, 3
- Acyl-ACP formation: 2, 0
- Biomass formation: 2, 0
- Malate-Aspartate shuttle: 2, 0
- Citrate cycle (TCA cycle): 2, 2
- Phenylalanine, tyrosine and tryptophan biosynthesis: 2, 3
- Polycyclic aromatic hydrocarbon degradation: 2, 1
- Steroid degradation: 2, 1
- Biosynthesis of unsaturated fatty acids: 2, 1
- Propanoate metabolism: 2, 3
- Glycosylphosphatidylinositol (GPI)-anchor biosynthesis: 2, 2
- Sphingolipid metabolism: 2, 3
- Insect hormone biosynthesis: 2, 1
- Indole diterpene alkaloid biosynthesis: 2, 1
- Limonene degradation: 2, 0
- Terpenoid backbone biosynthesis: 2, 2
- Protein formation: 1, 0
- RNA formation: 1, 0
- DNA formation: 1, 0
- Free fatty acid formation: 1, 0
- Amylase formation: 1, 0
- Protein+Amylase production: 1, 0
- Maintenance requirements (non-growth associated): 1, 0
- Glycerol phosphate shuttle: 1, 0
- Carnitine shuttle: 1, 1
- Uptake reactions (Secondary metabolites): 1, 0
- Growth: 1, 0
- C5-Branched dibasic acid metabolism: 1, 1
- Amino sugar and nucleotide sugar metabolism: 1, 1
- O-Antigen nucleotide sugar biosynthesis: 1, 1
- Novobiocin biosynthesis: 1, 3
- Dioxin degradation: 1, 1
- Teichoic acid biosynthesis: 1, 1
- Benzoate degradation: 1, 3
- Biosynthesis of enediyne antibiotics: 1, 2
- Geraniol degradation: 1, 1
- Various types of N-glycan biosynthesis: 1, 1
- Cutin, suberine and wax biosynthesis: 1, 1
- Monoterpenoid biosynthesis: 1, 0
- Biosynthesis of type II polyketide products: 1, 0
- Nitrotoluene degradation: 1, 0
- Atrazine degradation: 1, 0
- Riboflavin metabolism: 1, 1

Biomass reaction Biomass formation: 1.51453 1,3-beta-D-glucan + 49 ATP + 0.40759 chitin + 0.02836 deoxyribonucleic acids + 0.01365 free fatty acids + 0.08952 glycerol + 0.00212 glycogen + 0.21333 D-mannitol + 0.00903 phosphatidylamine + 0.03356 phosphatidylcholines + 0.01468 phosphatidylethanolamines + 3.50075 protein + 0.00564 phosphatidylserine + 0.18259 ribonucleic acids + 0.02617 triglycerides => 49 ADP + biomass + 49 phosphate

Biomass reaction Biomass formation CF: 1.67553 1,3-beta-D-glucan + 49 ATP + 0.45091 chitin + 0.02833 deoxyribonucleic acids + 0.01163 free fatty acids + 0.00212 glycogen + 0.35514 D-mannitol + 0.00769 phosphatidylamine + 0.02859 phosphatidylcholines + 0.0125 phosphatidylethanolamines + 3.23438 protein for biomass and amylase + 0.00481 phosphatidylserine + 0.16861 ribonucleic acids + 0.0223 triglycerides => 49 ADP + biomass + 49 phosphate